1,6-anhydro-N-acetylmuramate degradation in Neoundibacterium piscinae

Class: Amino-sugar metabolism. Proteins placed by automatic annotation (unreviewed entries).

Member: anhydro-N-acetylmuramic acid kinase (EC 2.7.1.170). Genes: anmK (EJG51_015720, A0A6M4AAZ9)
  1,6-anhydro-N-acetyl-beta-muramate + ATP + H2O = N-acetyl-D-muramate 6-phosphate + ADP + H(+) [RHEA:24952]
